Efferocytosis - Pseudorhodobacter turbinis
KEGG pathway pseb04148
Organism: Pseudorhodobacter turbinis (Prokaryotes > Bacteria > Alphaproteobacteria > Pseudorhodobacter)
Genes are placed on KEGG's reference pathway by orthology. The organism may not use every step.
Class: Cellular Processes > Transport and catabolism

## Genes
  rocF (EOK75_13895): arginase [K01476; EC 3.5.3.1]
  EOK75_14145: type III PLP-dependent enzyme [K01581; EC 4.1.1.17]
  petA (EOK75_10815): ubiquinol-cytochrome c reductase iron-sulfur subunit [K00411; EC 7.1.1.8]
